Pathway: Butanoate metabolism - Aeribacillus composti
KEGG pathway acop00650
Organism: Aeribacillus composti (Prokaryotes > Bacteria > Bacilli > Aeribacillus)
The steps and any description are KEGG's general ones. This genome's genes are matched to them by orthology.
Class: Metabolism > Carbohydrate metabolism

[GABA (gamma-Aminobutyrate) shunt (module M00027, partly present)]
1. L-Glutamate => 4-Aminobutanoate. Reaction R00261. No gene is listed for this step.
2. 4-Aminobutanoate <=> Succinate semialdehyde. 4-Aminobutanoate + 2-Oxoglutarate <=> Succinate semialdehyde + L-Glutamate (R01648, EC 2.6.1.19). Catalysed by 4-aminobutyrate aminotransferase / (S)-3-amino-2-methylpropionate transaminase / 5-aminovalerate transaminase: gabT (RI196_17130).
3. Succinate semialdehyde => Succinate. Succinate semialdehyde + NAD+ + H2O <=> Succinate + NADH + H+ (R00713, EC 1.2.1.16). Catalysed by succinate-semialdehyde dehydrogenase / glutarate-semialdehyde dehydrogenase: RI196_17125, RI196_02970. Alternatively: Succinate semialdehyde + NADP+ + H2O <=> Succinate + NADPH + H+ (R00714, EC 1.2.1.16, 1.2.1.79). Catalysed by succinate-semialdehyde dehydrogenase / glutarate-semialdehyde dehydrogenase: RI196_17125, RI196_02970.

[Further reactions]
  Acetyl-CoA <=> Acetoacetyl-CoA. 2 Acetyl-CoA <=> CoA + Acetoacetyl-CoA (R00238, EC 2.3.1.9). Catalysed by acetyl-CoA C-acetyltransferase: RI196_14685, RI196_03140, RI196_07405, RI196_07430.
  (S)-3-Hydroxy-3-methylglutaryl-CoA => Acetoacetate + Acetyl-CoA. (S)-3-Hydroxy-3-methylglutaryl-CoA <=> Acetyl-CoA + Acetoacetate (R01360, EC 4.1.3.4). Catalysed by hydroxymethylglutaryl-CoA lyase: RI196_01700, RI196_09165.
  Acetoacetate <=> Acetoacetyl-CoA. Succinyl-CoA + Acetoacetate <=> Succinate + Acetoacetyl-CoA (R00410, EC 2.8.3.5). Catalysed by 3-oxoacid CoA-transferase subunit A: RI196_03150; 3-oxoacid CoA-transferase subunit B: RI196_03145.
  Propan-2-ol <=> Acetone. Propan-2-ol + NAD+ <=> Acetone + NADH + H+ (R10703, EC 1.1.1.-). Catalysed by alcohol dehydrogenase: RI196_08885.
  Methyl acetate => Methanol. Methyl acetate + H2O <=> Acetate + Methanol (R10705, EC 3.1.1.114). Catalysed by methyl acetate hydrolase: RI196_02360.
  Succinate <=> Fumarate. Quinone + Succinate <=> Hydroquinone + Fumarate (R02164, EC 1.3.5.1). Catalysed by succinate dehydrogenase flavoprotein subunit: sdhA (RI196_13630); succinate dehydrogenase iron-sulfur subunit: sdhB (RI196_13625); succinate dehydrogenase cytochrome b subunit: RI196_13635.
  Pyruvate => (S)-2-Acetolactate. (S)-2-Acetolactate + CO2 <=> 2 Pyruvate (R00226, EC 2.2.1.6). Catalysed by acetolactate synthase I/II/III large subunit: ilvB (RI196_13575), RI196_15210, RI196_16245; acetolactate synthase I/III small subunit: ilvN (RI196_13570).
  (R)-Acetoin <=> (R,R)-Butane-2,3-diol. (R,R)-Butane-2,3-diol + NAD+ <=> (R)-Acetoin + NADH + H+ (R02946, EC 1.1.1.4). Catalysed by (R,R)-butanediol dehydrogenase / meso-butanediol dehydrogenase / diacetyl reductase: RI196_15380.
  Diacetyl => (R)-Acetoin. (R)-Acetoin + NAD+ <=> Diacetyl + NADH + H+ (R02855, EC 1.1.1.303). Catalysed by (R,R)-butanediol dehydrogenase / meso-butanediol dehydrogenase / diacetyl reductase: RI196_15380.
  Pyruvate => Acetyl-CoA. 2 Reduced ferredoxin + Acetyl-CoA + CO2 + 2 H+ <=> 2 Oxidized ferredoxin + Pyruvate + CoA (R01196, EC 1.2.7.11). Catalysed by 2-oxoglutarate/2-oxoacid ferredoxin oxidoreductase subunit alpha: RI196_10370; 2-oxoglutarate/2-oxoacid ferredoxin oxidoreductase subunit beta: RI196_10365.
  Butanal => Butanoyl-CoA. Butanal + CoA + NAD+ <=> Butanoyl-CoA + NADH + H+ (R01172, EC 1.2.1.10). Catalysed by acetaldehyde dehydrogenase (acetylating): RI196_09005; acetaldehyde dehydrogenase: RI196_01660.
  Crotonoyl-CoA <=> (S)-3-Hydroxybutanoyl-CoA. (S)-3-Hydroxybutanoyl-CoA <=> Crotonoyl-CoA + H2O (R03026, EC 4.2.1.150). Catalysed by short-chain-enoyl-CoA hydratase: RI196_03285, RI196_09170.
  (S)-3-Hydroxybutanoyl-CoA <=> Acetoacetyl-CoA. (S)-3-Hydroxybutanoyl-CoA + NAD+ <=> Acetoacetyl-CoA + NADH + H+ (R01975, EC 1.1.1.35). Catalysed by 3-hydroxyacyl-CoA dehydrogenase: RI196_04220.
  (S)-3-Hydroxybutanoyl-CoA <=> Acetoacetyl-CoA. (S)-3-Hydroxybutanoyl-CoA + NADP+ <=> Acetoacetyl-CoA + NADPH + H+ (R01976, EC 1.1.1.157). Catalysed by 3-hydroxybutyryl-CoA dehydrogenase: RI196_03280, RI196_06425, RI196_06430.
  Succinyl-CoA <=> Succinate. Succinyl-CoA + Acetate <=> Acetyl-CoA + Succinate (R10343, EC 2.8.3.18). Catalysed by succinyl-CoA:acetate CoA-transferase: RI196_03635.
  meso-2,3-Butanediol <=> (S)-Acetoin. meso-2,3-Butanediol + NAD+ <=> (S)-Acetoin + NADH + H+ (R10504, EC 1.1.1.-). Catalysed by (R,R)-butanediol dehydrogenase / meso-butanediol dehydrogenase / diacetyl reductase: RI196_15380.
